MapMan bin: Coenzyme metabolism > chlorophyll metabolism > chlorophyll biosynthesis > protochlorophyllide oxidoreductase (POR) activities
Species: Fragaria vesca
Database: MapMan bin assignment (PLAZA 5.0)
Identifier: 7.13.1.4
Parent bin: Coenzyme metabolism > chlorophyll metabolism > chlorophyll biosynthesis
Child terms with annotated genes: Coenzyme metabolism > chlorophyll metabolism > chlorophyll biosynthesis > protochlorophyllide oxidoreductase (POR) activities > light-dependent POR (1); Coenzyme metabolism > chlorophyll metabolism > chlorophyll biosynthesis > protochlorophyllide oxidoreductase (POR) activities > light-dependent POR chaperone (CPP1) (2)

Coenzyme metabolism > chlorophyll metabolism > chlorophyll biosynthesis > protochlorophyllide oxidoreductase (POR) activities > light-dependent POR (1):
FvH4_3g20600

Coenzyme metabolism > chlorophyll metabolism > chlorophyll biosynthesis > protochlorophyllide oxidoreductase (POR) activities > light-dependent POR chaperone (CPP1) (2):
- FvH4_1g12151
- FvH4_5g12961
